L-phenylalanine degradation in Botrytis porri

Class: Amino-acid degradation. Proteins placed by automatic annotation (unreviewed entries).

Sub-pathway: acetoacetate and fumarate from L-phenylalanine
Step 6 of 6: fumarylacetoacetase (EC 3.7.1.2). Genes: BPOR_0316g00090 (A0A4Z1KJN2)
  4-fumarylacetoacetate + H2O = acetoacetate + fumarate + H(+) [RHEA:10244]

Not placed at a step:
Other members. Genes: BPOR_0781g00040 (A0A4Z1KAJ4), BPOR_0095g00020 (A0A4Z1KZ25)
